Transport, Outer Membrane Porin in Rhizobium flavum YW14
Subsystem of EMBL GEMs Rhizobium flavum YW14, a genome-scale metabolic model of Rhizobium flavum YW14. It holds 86 reactions and 2 genes.
The model file names no subsystems; reactions are grouped by the subsystem or pathway that their identifiers have in BiGG, VMH, KEGG or MetaCyc, so a group may be only a fragment of its pathway.

reaction | equation | compartment | EC | gene rule | PMID
23CAMPtex: 23cAMP transport via diffusion (extracellular to periplasm) | 2',3'-Cyclic AMP [extracellular space] <-> 2',3'-Cyclic AMP [periplasm] | several | - | - | -
23CCMPtex: 23cCMP transport via diffusion (extracellular to periplasm) | 2',3'-Cyclic CMP [extracellular space] <-> 2',3'-Cyclic CMP [periplasm] | several | - | - | -
23CGMPtex: 23cGMP transport via diffusion (extracellular to periplasm) | 2',3'-Cyclic GMP [extracellular space] <-> 2',3'-Cyclic GMP [periplasm] | several | - | - | -
23CUMPtex: 23cUMP transport via diffusion (extracellular to periplasm) | 2',3'-Cyclic UMP [extracellular space] <-> 2',3'-Cyclic UMP [periplasm] | several | - | - | -
3hoxpactex: 3 hydroxyphenylacetic acid transport via diffusion extracellular to periplasm | 3 Hydroxyphenylacetic acid [extracellular space] <-> 3 Hydroxyphenylacetic acid [periplasm] | several | - | WP_077548949.1 | -
4PEPTtex: LalaDgluMdapDala (pentapeptide) transport via diffusion (extracellular to periplasm) | L-alanine-D-glutamate-meso-2,6-diaminoheptanedioate-D-alanine [extracellular space] <-> L-alanine-D-glutamate-meso-2,6-diaminoheptanedioate-D-alanine [periplasm] | several | - | - | -
ACtex: Acetate transport via diffusion (extracellular to periplasm) | Acetate [extracellular space] <-> Acetate [periplasm] | several | - | WP_052640548.1 | -
AGMtex: Agmatine transport via diffusion (extracellular to periplasm) | Agmatine [extracellular space] <-> Agmatine [periplasm] | several | - | - | -
ALAtex: L-alanine transport via diffusion (extracellular to periplasm) | L-Alanine [extracellular space] <-> L-Alanine [periplasm] | several | - | - | -
ASO3tex: Arsenite transport via diffusion (extracellular to periplasm) | Arsenite [extracellular space] <-> Arsenite [periplasm] | several | - | - | -
ASPtex: L-aspartate transport via diffusion (extracellular to periplasm) | L-Aspartate [extracellular space] <-> L-Aspartate [periplasm] | several | - | - | -
BUTSO3tex: Butanesulfonate transport via diffusion (extracellular to periplasm) | Butanesulfonate [extracellular space] <-> Butanesulfonate [periplasm] | several | - | WP_052640548.1 | -
BUTtex: Butyrate transport via diffusion (extracellular to periplasm) | Butyrate (n-C4:0) [extracellular space] <-> Butyrate (n-C4:0) [periplasm] | several | - | WP_052640548.1 | -
CA2tex: Calcium (Ca+2) transport via diffusion (extracellular to periplasm) | Calcium [extracellular space] <-> Calcium [periplasm] | several | 3.6.3.8 | WP_052640548.1 | -
CD2tex: Cadmium (Cd+2) transport via diffusion (extracellular to periplasm) | Cadmium [extracellular space] <-> Cadmium [periplasm] | several | - | WP_052640548.1 | -
CHLtex: Choline transport via diffusion (extracellular to periplasm) | Choline [extracellular space] <-> Choline [periplasm] | several | - | - | -
CLtex: Chloride (Cl-1) transport via diffusion (extracellular to periplasm) | Chloride [extracellular space] <-> Chloride [periplasm] | several | - | WP_052640548.1 | -
CO2tex: CO2 transport via diffusion (extracellular to periplasm) | CO2 [extracellular space] <-> CO2 [periplasm] | several | - | WP_052640548.1 | -
COBALT2tex: Cobalt (Co+2) transport via diffusion (extracellular to periplasm) | Co2+ [extracellular space] <-> Co2+ [periplasm] | several | - | WP_052640548.1 | -
CU2tex: Copper (Cu+2) transport via diffusion (extracellular to periplasm) | Cu2+ [extracellular space] <-> Cu2+ [periplasm] | several | - | WP_052640548.1 | -
CUtex: Copper (Cu+1) transport via diffusion (extracellular to periplasm) | Cu+ [extracellular space] <-> Cu+ [periplasm] | several | - | WP_052640548.1 | -
DARBtex: D-arabinose transport via diffusion (extracellular to periplasm) | D Arabinose [extracellular space] <-> D Arabinose [periplasm] | several | - | WP_077548949.1 | -
DCAtex: Decanoate transport via diffusion (extracellular to periplasm) | Decanoate (n-C10:0) [extracellular space] <-> Decanoate (n-C10:0) [periplasm] | several | - | - | -
ETHSO3tex: Ethanesulfonate transport via diffusion (extracellular to periplasm) | Ethanesulfonate [extracellular space] <-> Ethanesulfonate [periplasm] | several | - | WP_052640548.1 | -
ETOHtex: Ethanol transport via diffusion (extracellular to periplasm) | Ethanol [extracellular space] <-> Ethanol [periplasm] | several | - | WP_052640548.1 | -
FE2tex: Iron (II) transport via diffusion (extracellular to periplasm) | Fe2+ [extracellular space] <-> Fe2+ [periplasm] | several | - | WP_052640548.1 | -
FE3tex: Iron (III) transport via diffusion (extracellular to periplasm) | Fe3+ [extracellular space] <-> Fe3+ [periplasm] | several | - | WP_052640548.1 | -
FORtex: Formate transport via diffusion (extracellular to periplasm) | Formate [extracellular space] <-> Formate [periplasm] | several | - | WP_052640548.1 | -
FRUURtex: D-fructuronate transport via diffusion (extracellular) | D-Fructuronate [extracellular space] <-> D-Fructuronate [periplasm] | several | - | - | -
G3PCtex: Glycero-3-phosphocholine transport via diffusion (extracellular to periplasm) | Sn-Glycero-3-phosphocholine [extracellular space] <-> Sn-Glycero-3-phosphocholine [periplasm] | several | - | - | -
G3PItex: Glycero-3-phospho-1-inositol transport via diffusion (extracellular to periplasm) | Sn-Glycero-3-phospho-1-inositol [extracellular space] <-> Sn-Glycero-3-phospho-1-inositol [periplasm] | several | - | - | -
G3PStex: Glycerophosphserine transport via diffusion (extracellular to periplasm) | Glycerophosphoserine [extracellular space] <-> Glycerophosphoserine [periplasm] | several | - | - | -
GALCTNLtex: L-galactonate transport via diffusion (extracellular to periplasm) | L-Galactonate [extracellular space] <-> L-Galactonate [periplasm] | several | - | - | -
GALURtex: D-galacturonate transport via diffusion (extracellular to periplasm) | D-Galacturonate [extracellular space] <-> D-Galacturonate [periplasm] | several | - | WP_052640548.1 | -
GLCtex: Glucose transport via diffusion (extracellular to periplasm) | D-Glucose [extracellular space] <-> D-Glucose [periplasm] | several | - | - | -
GLCURtex: D-glucuronat transport via diffusion (extracellular to periplasm) | D-Glucuronate [extracellular space] <-> D-Glucuronate [periplasm] | several | - | WP_052640548.1 | -
GLUtex: L-glutamate transport via diffusion (extracellular to periplasm) | L-Glutamate [extracellular space] <-> L-Glutamate [periplasm] | several | - | - | -
GLYBtex: Glycine betaine transport via diffusion (extracellular to periplasm) | Glycine betaine [extracellular space] <-> Glycine betaine [periplasm] | several | - | - | -
GLYC2Ptex: Glycerol-2-phosphate transport via diffusion (extracellular to periplasm) | Glycerol 2-phosphate [extracellular space] <-> Glycerol 2-phosphate [periplasm] | several | - | - | -
GLYCtex: Glycerol transport via diffusion (extracellular to periplasm) | Glycerol [extracellular space] <-> Glycerol [periplasm] | several | - | WP_052640548.1 | -
GLYtex: Glycine transport via diffusion (extracellular to periplasm) | Glycine [extracellular space] <-> Glycine [periplasm] | several | - | - | -
GTHRDtex: Glutathione transport via diffusion (extracellular to periplasm) | Reduced glutathione [extracellular space] <-> Reduced glutathione [periplasm] | several | - | - | -
H2Otex: H2O transport via diffusion (extracellular to periplasm) | H2O [extracellular space] <-> H2O [periplasm] | several | - | WP_052640548.1 (can also be spontaneous) | -
H2tex: Hydrogen transport via diffusion (extracellular to periplasm) | H2 [extracellular space] <-> H2 [periplasm] | several | - | WP_052640548.1 | -
HG2tex: Mercury (Hg+2) transport via diffusion (extracellular to periplasm) | Hg2+ [extracellular space] <-> Hg2+ [periplasm] | several | - | - | -
HIStex: L-histidine transport via diffusion (extracellular to periplasm) | L-Histidine [extracellular space] <-> L-Histidine [periplasm] | several | - | - | -
HPPPNtex: 3-(3-hydroxyphenyl)propionate transport via diffusion (extracellular to periplasm) | 3-(3-hydroxy-phenyl)propionate [extracellular space] <-> 3-(3-hydroxy-phenyl)propionate [periplasm] | several | - | - | -
Htex: Proton transport via diffusion (extracellular to periplasm) | H+ [extracellular space] <-> H+ [periplasm] | several | - | WP_052640548.1 | -
HYXNtex: Hypoxanthine transport via diffusion (extracellular to periplasm) | Hypoxanthine [extracellular space] <-> Hypoxanthine [periplasm] | several | - | WP_052640548.1 | -
ILEtex: L-isoleucine transport via diffusion (extracellular to periplasm) | L-Isoleucine [extracellular space] <-> L-Isoleucine [periplasm] | several | - | WP_052640548.1 | -
ISETACtex: Isethionate transport via diffusion (extracellular to periplasm) | Isethionic acid [extracellular space] <-> Isethionic acid [periplasm] | several | - | WP_052640548.1 | -
Ktex: Potassium transport via diffusion (extracellular to periplasm) | Potassium [extracellular space] <-> Potassium [periplasm] | several | - | WP_052640548.1 | -
LEUtex: L-leucine transport via diffusion (extracellular to periplasm) | L-Leucine [extracellular space] <-> L-Leucine [periplasm] | several | - | WP_052640548.1 | -
LYStex: L-lysine transport via diffusion (extracellular to periplasm) | L-Lysine [extracellular space] <-> L-Lysine [periplasm] | several | - | WP_052640548.1 | -
MEOHtex: Methanol transport via diffusion (extracellular to periplasm) | Methanol [extracellular space] <-> Methanol [periplasm] | several | - | WP_052640548.1 | -
METtex: L-methionine transport via diffusion (extracellular to periplasm) | L-Methionine [extracellular space] <-> L-Methionine [periplasm] | several | - | - | -
MG2tex: Magnesium (Mg+2) transport via diffusion (extracellular to periplasm) | Magnesium [extracellular space] <-> Magnesium [periplasm] | several | - | WP_052640548.1 | -
MNtex: Manganese (Mn+2) transport via diffusion (extracellular to periplasm) | Mn2+ [extracellular space] <-> Mn2+ [periplasm] | several | - | WP_052640548.1 | -
MOBDtex: Molybdate transport via diffusion (extracellular to periplasm) | Molybdate [extracellular space] <-> Molybdate [periplasm] | several | - | WP_052640548.1 | -
NAtex: Sodium transport via diffusion (extracellular to periplasm) | Sodium [extracellular space] <-> Sodium [periplasm] | several | - | WP_052640548.1 | -
NH4tex: Ammonia transport via diffusion (extracellular to periplasm) | Ammonium [extracellular space] <-> Ammonium [periplasm] | several | - | WP_052640548.1 (can also be spontaneous) | -
NI2tex: Nickel transport via diffusion (extracellular to periplasm) | Nickel [extracellular space] <-> Nickel [periplasm] | several | - | WP_052640548.1 | -
NMNtex: NMN transport via diffusion (extracellular to periplasm) | NMN [extracellular space] <-> NMN [periplasm] | several | - | - | -
NO2tex: Nitrite transport via diffusion (extracellular to periplasm) | Nitrite [extracellular space] <-> Nitrite [periplasm] | several | - | WP_052640548.1 | -
NO3tex: Nitrate transport via diffusion (extracellular to periplasm) | Nitrate [extracellular space] <-> Nitrate [periplasm] | several | - | WP_052640548.1 | -
OCTAtex: Octanoate transport via diffusion (extracellular to periplasm) | Octanoate (n-C8:0) [extracellular space] <-> Octanoate (n-C8:0) [periplasm] | several | - | - | -
PACALDtex: Phenethylacetaldehyde transport via diffusion (extracellular to periplasm) | Phenylacetaldehyde [extracellular space] <-> Phenylacetaldehyde [periplasm] | several | - | - | -
PItex: Phosphate transport via diffusion (extracellular to periplasm) | Phosphate [extracellular space] <-> Phosphate [periplasm] | several | - | WP_052640548.1 | -
PNTOtex: Pantothenate transport via diffusion (extracellular to periplasm) | (R)-Pantothenate [extracellular space] <-> (R)-Pantothenate [periplasm] | several | - | - | -
PPAtex: Propionate transport via diffusion | Propionate (n-C3:0) [extracellular space] <-> Propionate (n-C3:0) [periplasm] | several | - | WP_052640548.1 | -
PPPNtex: 3-phenylpropionate transport via diffusion (extracellular to periplasm) | Phenylpropanoate [extracellular space] <-> Phenylpropanoate [periplasm] | several | - | - | -
PROGLYtex: L-Prolinylglycine transport via diffusion (extracellular to periplasm) | L-Prolinylglycine [extracellular space] <-> L-Prolinylglycine [periplasm] | several | - | - | -
PROtex: L-proline transport via diffusion (extracellular to periplasm) | L-Proline [extracellular space] <-> L-Proline [periplasm] | several | - | - | -
PYRtex: Pyruvate transport via diffusion (extracellular to periplasm) | Pyruvate [extracellular space] <-> Pyruvate [periplasm] | several | - | WP_052640548.1 | -
RIBtex: Ribose transport via diffusion (extracellular to periplasm) | D-Ribose [extracellular space] <-> D-Ribose [periplasm] | several | - | - | -
SO3tex: Sulfite transport via diffusion (extracellular to periplasm) | Sulfite [extracellular space] <-> Sulfite [periplasm] | several | - | WP_052640548.1 | -
SO4tex: Sulfate transport via diffusion (extracellular to periplasm) | Sulfate [extracellular space] <-> Sulfate [periplasm] | several | - | WP_052640548.1 | -
SUCRtex: Sucrose transport transport via diffusion (extracellular to periplasm) | Sucrose [extracellular space] <-> Sucrose [periplasm] | several | - | - | -
SULFACtex: Sulfoaceate transport via diffusion (extracellular to periplasm) | Sulfoacetate [extracellular space] <-> Sulfoacetate [periplasm] | several | - | WP_052640548.1 | -
TSULtex: Thiosulfate transport via diffusion (extracellular to periplasm) | Thiosulfate [extracellular space] <-> Thiosulfate [periplasm] | several | - | WP_052640548.1 | -
TYRtex: L-tyrosine transport via diffusion (extracellular to periplasm) | L-Tyrosine [extracellular space] <-> L-Tyrosine [periplasm] | several | - | - | -
URAtex: Uracil transport via diffusion (extracellular to periplasm) | Uracil [extracellular space] <-> Uracil [periplasm] | several | - | - | -
UREAtex: Urea transport via diffusion (extracellular to periplasm) | Urea [extracellular space] <-> Urea [periplasm] | several | - | - | -
VALtex: L-valine transport via diffusion (extracellular to periplasm) | L-Valine [extracellular space] <-> L-Valine [periplasm] | several | - | WP_052640548.1 | -
XYLtex: D-xylose transport via diffusion (extracellular to periplasm) | D-Xylose [extracellular space] <-> D-Xylose [periplasm] | several | - | - | -
Zn2tex: Zinc (Zn+2) transport via diffusion (extracellular to periplasm) | Zinc [extracellular space] <-> Zinc [periplasm] | several | - | WP_052640548.1 | -